# Fat digestion and absorption - Macaca mulatta (rhesus monkey)
KEGG pathway mcc04975
Organism: Macaca mulatta (rhesus monkey) (Eukaryotes > Animals > Mammals > Primates)
Projected from a reference pathway through KEGG orthologs, so not all of it need apply to this organism.
Class: Organismal Systems > Digestive system

Fat is an important energy source from food. More than 95% of dietary fat is long-chain triacylglycerols (TAG), the remaining being phospholipids (4.5%) and sterols. In the small intestine lumen, dietary TAG is hydrolyzed to fatty acids (FA) and monoacylglycerols (MAG) by pancreatic lipase. These products are then emulsified with the help of phospholipids (PL) and bile acids (BA) present in bile to form micelles. Free FAs and MAGs are taken up by the enterocyte where they are rapidly resynthesized in endoplasmic reticulum (ER) to form TAG. PLs from the diet as well as bile - mainly LPA - too are absorbed by the enterocyte and are acylated to form phosphatidic acid (PA), which is also converted into TAG. Absorbed cholesterol (CL) is acylated to cholesterol esters (CE). Within the ER, TAG joins CE and apolipoprotein B (ApoB) to form chylomicrons that enter circulation through the lymph.

Interactions and regulation (reference wiring, genes placed by orthology):
  FABP2 binds Fatty acid.
  FABP1 binds Fatty acid.

Genes:
  ACAT2 (100427660): acetyl-CoA acetyltransferase, cytosolic [K00626; EC 2.3.1.9]
  PLA2G2F (100430900): group IIF secretory phospholipase A2 isoform X2 [K01047; EC 3.1.1.4]
  CD36 (574296): platelet glycoprotein 4 [K06259]
  LIPF (693586): gastric triacylglycerol lipase isoform X1 [K14452; EC 3.1.1.3]
  MOGAT2 (696347): 2-acylglycerol O-acyltransferase 2 [K14457; EC 2.3.1.22]
  DGAT2 (696549): diacylglycerol O-acyltransferase 2 [K11160; EC 2.3.1.20, 2.3.1.75]
  PLA2G1B (696712): phospholipase A2 [K01047; EC 3.1.1.4]
  APOA1 (696969): apolipoprotein A-I [K08757]
  PLA2G12A (697726): group XIIA secretory phospholipase A2 precursor [K01047; EC 3.1.1.4]
  NPC1L1 (699235): Niemann-Pick C1-like protein 1 precursor [K14461]
  FABP1 (699776): fatty acid-binding protein, liver [K08750]
  PNLIPRP1 (700015): inactive pancreatic lipase-related protein 1 isoform X1 [K14074; EC 3.1.1.3]
  DGAT1 (701489): diacylglycerol O-acyltransferase 1 [K11155; EC 2.3.1.20, 2.3.1.75, 2.3.1.76]
  APOA4 (702424): apolipoprotein A-IV [K08760]
  APOB (702937): apolipoprotein B-100 [K14462]
  PLA2G2E (704299): group IIE secretory phospholipase A2 [K01047; EC 3.1.1.4]
  PLA2G2A (704520): phospholipase A2, membrane associated [K01047; EC 3.1.1.4]
  PLA2G5 (704629): calcium-dependent phospholipase A2 precursor [K01047; EC 3.1.1.4]
  PLA2G2D (704735): group IID secretory phospholipase A2 [K01047; EC 3.1.1.4]
  FABP2 (705475): fatty acid-binding protein, intestinal [K08751]
  PLPP1 (706539): phospholipid phosphatase 1 isoform X1 [K01080; EC 3.1.3.4, 3.1.3.113, 3.1.3.114, 3.1.3.115]
  PNLIP (706689): pancreatic triacylglycerol lipase [K14073; EC 3.1.1.3]
  PNLIPRP2 (706889): pancreatic lipase-related protein 2 [K14075; EC 3.1.1.3]
  ACAT1 (707653): acetyl-CoA acetyltransferase, mitochondrial [K00626; EC 2.3.1.9]
  GOT2 (707896): aspartate aminotransferase, mitochondrial isoform X1 [K14455; EC 2.6.1.1]
  PLA2G12B (708031): group XIIB secretory phospholipase A2-like protein isoform X2 [K01047; EC 3.1.1.4]
  MTTP (708832): microsomal triglyceride transfer protein large subunit [K14463]
  AGPAT2 (709753): 1-acyl-sn-glycerol-3-phosphate acyltransferase beta [K13509; EC 2.3.1.51]
  SCARB1 (712726): scavenger receptor class B member 1 isoform X1 [K13885]
  ABCG5 (713610): ATP-binding cassette sub-family G member 5 isoform X1 [K05683]
  ABCG8 (713676): ATP-binding cassette sub-family G member 8 isoform X2 [K05684]
  MOGAT3 (714110): 2-acylglycerol O-acyltransferase 3 [K14456; EC 2.3.1.20, 2.3.1.22]
  PLPP3 (715993): phospholipid phosphatase 3 [K01080; EC 3.1.3.4, 3.1.3.113, 3.1.3.114, 3.1.3.115]
  ABCA1 (716146): ATP-binding cassette sub-family A member 1 isoform X1 [K05641]
  PLA2G2C (717084): putative inactive group IIC secretory phospholipase A2 [K01047; EC 3.1.1.4]
  AGPAT1 (717174): 1-acyl-sn-glycerol-3-phosphate acyltransferase alpha [K13509; EC 2.3.1.51]
  717517: group 10 secretory phospholipase A2 [K01047; EC 3.1.1.4]
  PLA2G3 (718321): group 3 secretory phospholipase A2 [K01047; EC 3.1.1.4]
  CLPS (719005): colipase isoform X1 [K14460]
  SLC27A1 (719140): long-chain fatty acid transport protein 1 isoform X1 [K08745; EC 6.2.1.-]
  PLPP2 (721004): phospholipid phosphatase 2 isoform X1 [K01080; EC 3.1.3.4, 3.1.3.113, 3.1.3.114, 3.1.3.115]
  CEL (722291): bile salt-activated lipase isoform X1 [K12298; EC 3.1.1.3, 3.1.1.13]
  SLC27A4 (722620): long-chain fatty acid transport protein 4 [K08745; EC 6.2.1.-]

Compounds on the reference map, across all species:
CoA; Acyl-CoA; Fatty acid; Diacylglycerol; Cholesterol; Phosphatidate; Triacylglycerol; 1-Acyl-sn-glycerol 3-phosphate; Phospholipid; Bile salt; 1-Acylglycerol; 2-Acylglycerol; Cholesterol ester

Related pathways:
  Glycerolipid metabolism; Tight junction; Pancreatic secretion; Bile secretion

References:
  Iqbal J and Hussain MM. Intestinal lipid absorption. Am J Physiol Endocrinol Metab 296:E1183-94 (2009) doi:10.1152/ajpendo.90899.2008
  Goodman BE. Insights into digestion and absorption of major nutrients in humans. Adv Physiol Educ 34:44-53 (2010) doi:10.1152/advan.00094.2009
  Niot I et al. Intestinal absorption of long-chain fatty acids: evidence and uncertainties. Prog Lipid Res 48:101-15 (2009) doi:10.1016/j.plipres.2009.01.001
  Shi Y and Burn P. Lipid metabolic enzymes: emerging drug targets for the treatment of obesity. Nat Rev Drug Discov 3:695-710 (2004) doi:10.1038/nrd1469
  Mansbach CM and Siddiqi SA. The biogenesis of chylomicrons. Annu Rev Physiol 72:315-33 (2010) doi:10.1146/annurev-physiol-021909-135801
  Shi Y and Cheng D. Beyond triglyceride synthesis: the dynamic functional roles of MGAT and DGAT enzymes in energy metabolism. Am J Physiol Endocrinol Metab 297:E10-8 (2009) doi:10.1152/ajpendo.90949.2008
  Ros E. Intestinal absorption of triglyceride and cholesterol. Dietary and pharmacological inhibition to reduce cardiovascular risk. Atherosclerosis 151:357-79 (2000) doi:10.1016/S0021-9150(00)00456-1
  Yen CL and Farese RV Jr. MGAT2, a monoacylglycerol acyltransferase expressed in the small intestine. J Biol Chem 278:18532-7 (2003) doi:10.1074/jbc.M301633200
  Levy E et al. Intestinal cholesterol transport proteins: an update and beyond. Curr Opin Lipidol 18:310-8 (2007) doi:10.1097/MOL.0b013e32813fa2e2
  Williams KJ. Molecular processes that handle -- and mishandle -- dietary lipids. J Clin Invest 118:3247-59 (2008) doi:10.1172/JCI35206
  Lu K et al. Dietary cholesterol absorption; more than just bile. Trends Endocrinol Metab 12:314-20 (2001) doi:10.1016/S1043-2760(01)00433-7
  Klett EL and Patel SB. Biomedicine. Will the real cholesterol transporter please stand up. Science 303:1149-50 (2004) doi:10.1126/science.1095519
  Wang DQ. Regulation of intestinal cholesterol absorption. Annu Rev Physiol 69:221-48 (2007) doi:10.1146/annurev.physiol.69.031905.160725
  Patel JP and Brocks DR. The effect of oral lipids and circulating lipoproteins on the metabolism of drugs. Expert Opin Drug Metab Toxicol 5:1385-98 (2009) doi:10.1517/17425250903176439
  Hussain MM et al. Intestinal lipoprotein assembly. Curr Opin Lipidol 16:281-5 (2005) doi:10.1097/01.mol.0000169347.53568.5a
  Kindel T et al. The mechanism of the formation and secretion of chylomicrons. Atheroscler Suppl 11:11-6 (2010) doi:10.1016/j.atherosclerosissup.2010.03.003
